External stimuli response > light > red/far red light > transcriptional regulator (PIF)
Citrus clementina, MapMan bin assignment (PLAZA 5.0)

Identifier: 26.1.1.7
Parent bin: External stimuli response > light > red/far red light

Genes assigned to this bin (3):
- LOC18034179 (transcription factor PIF3)
- LOC18043439 (transcription factor PIF4)
- LOC18046569 (transcription factor PIF1)
